MapMan bin: Coenzyme metabolism > tetrapyrrol biosynthesis > protoporphyrin IX formation > coproporphyrinogen III oxidase activities > oxygen-independent coproporphyrinogen III oxidase (HemN)
Species: Tarenaya hassleriana
Database: MapMan bin assignment (PLAZA 5.0)
Identifier: 7.12.4.2.2
Parent bin: Coenzyme metabolism > tetrapyrrol biosynthesis > protoporphyrin IX formation > coproporphyrinogen III oxidase activities

Genes assigned to this bin (1):
- THA.LOC104818195
